# Secondary metabolism > phenolics > flavonoid biosynthesis > polyketide/acetate pathway > 3-ketoacyl-CoA thiolase (KAT)

Organism: Spirodela polyrhiza
Source: MapMan bin assignment (MapMan store resource 545)

Genes assigned to this bin (1):
- spipo1g0017800

Identifier: 9.2.2.1.3
Parent bin: Secondary metabolism > phenolics > flavonoid biosynthesis > polyketide/acetate pathway
